Urea cycle in Bacteroides stercoris ERR2230124
Subsystem of AGORA2 Bacteroides stercoris ERR2230124, a genome-scale metabolic model of Bacteroides stercoris ERR2230124, version 2.01. It holds 4 reactions and 3 genes.

reaction | equation | compartment | EC | gene rule | PMID
Acetylornithine deacetylase, reversible | N(2)-acetyl-L-ornithine + H2O ⇌ Acetate + Ornithine | cytosol | 3.5.1.14, 3.5.1.16 | ERR2230124.contigs.RAST.CDS.2755 | -
N-acetyl-g-glutamyl-phosphate reductase | 2-acetamido-5-oxopentanoate + NADP+ + phosphate ⇌ N-acetyl-L-gamma-glutamyl phosphate(3-) + H+ + NADPH | cytosol | 1.2.1.38 | ERR2230124.contigs.RAST.CDS.2638 | -
Arginase | L-arginine + H2O → Ornithine + Urea | cytosol | 3.5.3.1 | ERR2230124.contigs.RAST.CDS.1996 | -
L-Glutamate 5-Semialdehyde Dehydratase (Spontaneous) | L-Glutamate 5-semialdehyde → 1-Pyrroline-5-carboxylate + H2O + H+ | cytosol | - | - | -